Choline metabolism in cancer - Bos indicus (zebu cattle)
KEGG pathway biu05231
Organism: Bos indicus (zebu cattle) (Eukaryotes > Animals > Mammals > Artiodactyla)
Genes are placed on KEGG's reference pathway by orthology. The organism may not use every step.
Class: Human Diseases > Cancer: overview

Abnormal choline metabolism is emerging as a metabolic hallmark that is associated with oncogenesis and tumour progression. Following transformation, oncogenic signalling via pathways such as the RAS and PI3K-AKT pathways, and transcription factors associated with oncogenesis such as hypoxia-inducible factor 1 (HIF1) mediate overexpression and activation of choline cycle enzymes, which causes increased levels of choline-containing precursors and breakdown products of membrane phospholipids. These products of choline phospholipid metabolism, such as phosphocholine (PCho), diacylglycerol (DAG) and phosphatidic acid, may function as second messengers that are essential for the mitogenic activity of growth factors, particularly in the activation of the ras-raf-1-MAPK cascade and protein kinase C pathway.

Interactions and regulation (reference wiring, genes placed by orthology)
  EGF group (EGF, PDGFA, PDGFB, PDGFD, PDGFC, 109558630 [PDGFB]) activates EGFR/PDGFRA/PDGFRB.
  EGFR/PDGFRA/PDGFRB activates GRB2 and PIK3CA group (PIK3CA, PIK3CB, PIK3CD, PIK3R3, PIK3R2, PIK3R1).
  GRB2 activates SOS2/SOS1.
  SOS2/SOS1 activates KRAS/NRAS/109560940 [HRAS].
  KRAS/NRAS/109560940 [HRAS] activates RAF1 and RALGDS.
  KRAS/NRAS/109560940 [HRAS] indirectly activates PLD1/PLD2 and PLCG1.
  RAF1 indirectly activates PLD1/PLD2 and CHKA.
  RAF1 activates MAP2K1/MAP2K2 by phosphorylation.
  MAP2K1/MAP2K2 activates MAPK1/MAPK3 by phosphorylation.
  MAPK1/MAPK3 inhibits PCYT1B/PCYT1A by phosphorylation.
  MAPK1/MAPK3 induces expression of PLA2G4B group (PLA2G4B, PLA2G4E, PLA2G4D, PLA2G4F, PLA2G4A).
  RALGDS activates MAPK8/MAPK10/MAPK9.
  RALGDS indirectly activates PLD1/PLD2 and CHKA.
  MAPK8/MAPK10/MAPK9 inhibits PCYT1B/PCYT1A by phosphorylation.
  MAPK8/MAPK10/MAPK9 induces expression of PLA2G4B group.
  PIK3CA group activates Phosphatidylinositol-3,4,5-trisphosphate.
  PIK3CA group indirectly activates CHKA and PLD1/PLD2.
  Phosphatidylinositol-3,4,5-trisphosphate activates PDPK1.
  PDPK1 activates AKT3/AKT2.
  AKT3/AKT2 inhibits TSC1/TSC2 by phosphorylation.
  RHEB activates MTOR.
  MTOR activates RPS6KB2/RPS6KB1 by phosphorylation.
  MTOR inhibits EIF4EBP1 by phosphorylation.
  SP1 indirectly activates SLC5A7 group (SLC5A7, SLC44A1, SLC44A5, SLC44A2, SLC44A4, SLC44A3, SLC22A1, SLC22A3, SLC22A4, SLC22A5, 109564098 [SLC22A2]).
  HIF1A indirectly activates CHKA.
  Phosphatidate activates RAF1, MTOR, PIP5K1A/PIP5K1C/PIP5K1B and RAC1/RAC2/RAC3.
  RAC1/RAC2/RAC3 indirectly activates WASF1/WASF2/WASF3.
  JUN/FOS indirectly activates CHKA.
  SP1 indirectly activates PLD1/PLD2.
  SP1 indirectly activates PCYT1B/PCYT1A.
  Diacylglycerol activates PRKCA/PRKCB/PRKCG.

Genes
  EIF4EBP1 (109553533): eukaryotic translation initiation factor 4E-binding protein 1 [K07205]
  MAPK8 (109553773): mitogen-activated protein kinase 8 isoform X1 [K04440; EC 2.7.11.24]
  CHKA (109554145): choline kinase alpha [K14156; EC 2.7.1.32, 2.7.1.82]
  RPS6KB2 (109554358): ribosomal protein S6 kinase beta-2 [K04688; EC 2.7.11.1]
  DGKK (109554875): diacylglycerol kinase kappa [K00901; EC 2.7.1.107]
  PIP5K1A (109555129): phosphatidylinositol 4-phosphate 5-kinase type-1 alpha isoform X1 [K00889; EC 2.7.1.68]
  PCYT1B (109555418): choline-phosphate cytidylyltransferase B isoform X1 [K00968; EC 2.7.7.15]
  NRAS (109555890): GTPase NRas [K07828]
  SLC44A3 (109556040): choline transporter-like protein 3 isoform X1 [K15282]
  SLC44A5 (109556157): choline transporter-like protein 5 [K15377]
  PCYT1A (109556194): choline-phosphate cytidylyltransferase A [K00968; EC 2.7.7.15]
  JUN (109556235): transcription factor AP-1 [K04448]
  PLPP3 (109556245): phospholipid phosphatase 3 [K01080; EC 3.1.3.4, 3.1.3.113, 3.1.3.114, 3.1.3.115]
  PIK3R3 (109556345): phosphoinositide-3-kinase regulatory subunit alpha/beta/delta [K02649]
  DGKD (109556547): diacylglycerol kinase delta isoform X1 [K00901; EC 2.7.1.107]
  DGKG (109557141): diacylglycerol kinase gamma [K00901; EC 2.7.1.107]
  DGKB (109557265): diacylglycerol kinase beta isoform X1 [K00901; EC 2.7.1.107]
  DGKI (109557675): LOW QUALITY PROTEIN: diacylglycerol kinase iota [K00901; EC 2.7.1.107]
  RHEB (109557810): GTP-binding protein Rheb [K07208]
  PIK3CA (109557823): LOW QUALITY PROTEIN: phosphatidylinositol 4,5-bisphosphate 3-kinase catalytic subunit alpha isoform [K00922; EC 2.7.1.153]
  PLD1 (109558091): phospholipase D1 isoform X1 [K01115; EC 3.1.4.4]
  CHPT1 (109558502): cholinephosphotransferase 1 [K00994; EC 2.7.8.2]
  109558630: LOW QUALITY PROTEIN: platelet-derived growth factor subunit B-like [K17386]
  SP1 (109559035): transcription factor Sp1 isoform X1 [K04684]
  DGKA (109559384): diacylglycerol kinase alpha isoform X1 [K00901; EC 2.7.1.107]
  RAC2 (109559531): ras-related C3 botulinum toxin substrate 2 [K07860]
  KRAS (109559581): GTPase KRas isoform X1 [K07827]
  PIK3CB (109559805): phosphatidylinositol 4,5-bisphosphate 3-kinase catalytic subunit beta isoform [K00922; EC 2.7.1.153]
  PDGFB (109559825): platelet-derived growth factor subunit B isoform X1 [K17386]
  EGF (109559983): LOW QUALITY PROTEIN: pro-epidermal growth factor [K04357]
  PDGFRA (109560475): platelet-derived growth factor receptor alpha [K04363; EC 2.7.10.1]
  MAPK10 (109560650): mitogen-activated protein kinase 10 isoform X1 [K04440; EC 2.7.11.24]
  DGKQ (109560705): diacylglycerol kinase theta isoform X1 [K00901; EC 2.7.1.107]
  109560940: GTPase HRas-like [K02833]
  SLC22A4 (109560971): solute carrier family 22 member 4 [K08202]
  MAPK9 (109561331): mitogen-activated protein kinase 9 isoform X1 [K04440; EC 2.7.11.24]
  PIK3R2 (109561418): phosphatidylinositol 3-kinase regulatory subunit beta [K02649]
  SLC44A2 (109561597): choline transporter-like protein 2 isoform X1 [K15377]
  MAP2K2 (109561751): dual specificity mitogen-activated protein kinase kinase 2 [K04369; EC 2.7.12.2]
  PIP5K1C (109561764): phosphatidylinositol 4-phosphate 5-kinase type-1 gamma isoform X1 [K00889; EC 2.7.1.68]
  SLC22A5 (109561819): solute carrier family 22 member 5 [K08202]
  PLPP2 (109561957): phospholipid phosphatase 2 isoform X1 [K01080; EC 3.1.3.4, 3.1.3.113, 3.1.3.114, 3.1.3.115]
  PDGFRB (109562197): platelet-derived growth factor receptor beta isoform X1 [K05089; EC 2.7.10.1]
  PIP5K1B (109562486): phosphatidylinositol 4-phosphate 5-kinase type-1 beta [K00889; EC 2.7.1.68]
  SLC44A1 (109563313): choline transporter-like protein 1 [K06515]
  SLC22A3 (109563600): LOW QUALITY PROTEIN: solute carrier family 22 member 3 [K08200]
  WASF1 (109563830): wiskott-Aldrich syndrome protein family member 1 [K05753]
  SLC22A1 (109564097): MFS transporter, OCT family, solute carrier family 22 (organic cation transporter), member 1 [K08198]
  109564098: MFS transporter, OCT family, solute carrier family 22 (organic cation transporter), member 2 [K08199]
  SOS2 (109564346): son of sevenless homolog 2 [K03099]
  MAP2K1 (109564697): dual specificity mitogen-activated protein kinase kinase 1 isoform X1 [K04368; EC 2.7.12.2]
  PLA2G4B (109564977): cytosolic phospholipase A2 beta [K16342; EC 3.1.1.4]
  PLA2G4E (109564980): cytosolic phospholipase A2 epsilon [K16342; EC 3.1.1.4]
  PLA2G4D (109564981): cytosolic phospholipase A2 delta [K16342; EC 3.1.1.4]
  PLA2G4F (109564982): cytosolic phospholipase A2 zeta [K16342; EC 3.1.1.4]
  HIF1A (109565231): hypoxia-inducible factor 1-alpha [K08268]
  FOS (109565363): proto-oncogene c-Fos [K04379]
  RALGDS (109565671): ral guanine nucleotide dissociation stimulator [K08732]
  RALGDS (109565672): ral guanine nucleotide dissociation stimulator [K08732]
  SLC5A7 (109565747): high affinity choline transporter 1 [K14387]
  SOS1 (109566002): son of sevenless homolog 1 isoform X1 [K03099]
  TSC1 (109566571): hamartin isoform X1 [K07206]
  DGKH (109566674): diacylglycerol kinase eta isoform X1 [K00901; EC 2.7.1.107]
  WASF3 (109566837): wiskott-Aldrich syndrome protein family member 3 [K06083]
  GPCPD1 (109567633): glycerophosphocholine phosphodiesterase GPCPD1 [K18695; EC 3.1.4.2]
  PLCG1 (109567698): 1-phosphatidylinositol 4,5-bisphosphate phosphodiesterase gamma-1 [K01116; EC 3.1.4.11]
  LYPLA1 (109568508): acyl-protein thioesterase 1 isoform X1 [K06128; EC 3.1.1.5]
  PDGFD (109569805): platelet-derived growth factor D isoform X1 [K05450]
  AKT3 (109570286): RAC-gamma serine/threonine-protein kinase isoform X1 [K04456; EC 2.7.11.1]
  MTOR (109570401): serine/threonine-protein kinase mTOR [K07203; EC 2.7.11.1]
  PIK3CD (109570415): phosphatidylinositol 4,5-bisphosphate 3-kinase catalytic subunit delta isoform [K00922; EC 2.7.1.153]
  PLA2G4A (109570696): cytosolic phospholipase A2 [K16342; EC 3.1.1.4]
  MAPK1 (109570973): mitogen-activated protein kinase 1 [K04371; EC 2.7.11.24]
  PDGFC (109571395): platelet-derived growth factor C isoform X1 [K05450]
  AKT2 (109572496): RAC-beta serine/threonine-protein kinase [K04456; EC 2.7.11.1]
  PRKCG (109572998): protein kinase C gamma type [K19663; EC 2.7.11.13]
  WASF2 (109573135): wiskott-Aldrich syndrome protein family member 2 [K05748]
  PRKCA (109573366): protein kinase C alpha type [K02677; EC 2.7.11.13]
  RPS6KB1 (109573726): ribosomal protein S6 kinase beta-1 [K04688; EC 2.7.11.1]
  DGKE (109573863): diacylglycerol kinase epsilon isoform X1 [K00901; EC 2.7.1.107]
  GRB2 (109574040): growth factor receptor-bound protein 2 [K04364]
  PLD2 (109574235): phospholipase D2 [K01115; EC 3.1.4.4]
  RAC3 (109574290): ras-related C3 botulinum toxin substrate 3 [K07861]
  PLPP1 (109574777): phospholipid phosphatase 1 isoform X1 [K01080; EC 3.1.3.4, 3.1.3.113, 3.1.3.114, 3.1.3.115]
  PIK3R1 (109574805): LOW QUALITY PROTEIN: phosphatidylinositol 3-kinase regulatory subunit alpha [K02649]
  EGFR (109576048): epidermal growth factor receptor [K04361; EC 2.7.10.1]
  RAF1 (109576053): LOW QUALITY PROTEIN: RAF proto-oncogene serine/threonine-protein kinase [K04366; EC 2.7.11.1]
  SLC44A4 (109577431): choline transporter-like protein 4 [K15377]
  PDPK1 (109578066): 3-phosphoinositide-dependent protein kinase 1 [K06276; EC 2.7.11.1]
  RAC1 (109578192): ras-related C3 botulinum toxin substrate 1 [K04392]
  TSC2 (109578279): tuberin isoform X1 [K07207]
  PRKCB (109578560): protein kinase C beta type isoform X1 [K19662; EC 2.7.11.13]
  PDGFA (109578611): platelet-derived growth factor subunit A isoform X1 [K04359]
  MAPK3 (109578667): mitogen-activated protein kinase 3 [K04371; EC 2.7.11.24]

Compounds on the reference map, across all species
sn-Glycerol 3-phosphate; Choline; Phosphatidylcholine; Fatty acid; Diacylglycerol; CDP-choline; Phosphatidate; Choline phosphate; sn-Glycero-3-phosphocholine; 1-Acyl-sn-glycero-3-phosphocholine; Phosphatidylinositol-3,4,5-trisphosphate

Related pathways
  Glycerophospholipid metabolism; MAPK signaling pathway; mTOR signaling pathway; PI3K-Akt signaling pathway; Regulation of actin cytoskeleton
